Organism: Solemya pervernicosa gill symbiont. Proteins placed by automatic annotation (unreviewed entries).

Member: glycine hydroxymethyltransferase (EC 2.1.2.1). Genes: glyA (BOW53_13995, A0A1T2L131)
  (6R)-5,10-methylene-5,6,7,8-tetrahydrofolate + glycine + H2O = (6S)-5,6,7,8-tetrahydrofolate + L-serine [RHEA:15481]
Member: methylenetetrahydrofolate reductase (NADH) (EC 1.5.1.54); methylenetetrahydrofolate reductase [NAD(P)H] (EC 1.5.1.20). Genes: BOW53_01730 (A0A1T2LAE5)
  (6S)-5-methyl-5,6,7,8-tetrahydrofolate + NAD(+) = (6R)-5,10-methylene-5,6,7,8-tetrahydrofolate + NADH + H(+) [RHEA:19821]
Member: methenyltetrahydrofolate cyclohydrolase (EC 3.5.4.9); methylenetetrahydrofolate dehydrogenase (NADP(+)) (EC 1.5.1.5). Genes: folD (BOW53_06330, A0A1T2L6X4)
  (6R)-5,10-methenyltetrahydrofolate + H2O = (6R)-10-formyltetrahydrofolate + H(+) [RHEA:23700]
  (6R)-5,10-methylene-5,6,7,8-tetrahydrofolate + NADP(+) = (6R)-5,10-methenyltetrahydrofolate + NADPH [RHEA:22812]

Pathway: tetrahydrofolate interconversion (one-carbon metabolism) in Solemya pervernicosa gill symbiont.
